Bacterial invasion of epithelial cells - Helobdella robusta
KEGG pathway hro05100
Organism: Helobdella robusta (Eukaryotes > Animals > other Protostomes > Annelids)
Projected from a reference pathway through KEGG orthologs, so not all of it need apply to this organism.
Class: Human Diseases > Infectious disease: bacterial

[Interactions and regulation (reference wiring, genes placed by orthology)]
  HELRODRAFT_108064 [CTNNB1]/HELRODRAFT_189420 [CTNNB1] is linked to HELRODRAFT_101461 [CTNNA] (relation type not given).
  HELRODRAFT_111918 [CTTN] activates HELRODRAFT_101987 [DNM1_3]/HELRODRAFT_79668 [DNM1_3].
  HELRODRAFT_139427 [ITGB1] activates HELRODRAFT_115085 [ILK].
  HELRODRAFT_115085 [ILK] phosphorylates HELRODRAFT_76926 [PXN]/HELRODRAFT_83772 [PXN]/HELRODRAFT_97219 [PXN].
  HELRODRAFT_76926 [PXN]/HELRODRAFT_83772 [PXN]/HELRODRAFT_97219 [PXN] activates HELRODRAFT_155129 [ACTB_G1] group (HELRODRAFT_155129 [ACTB_G1], HELRODRAFT_185075 [ACTB_G1], HELRODRAFT_185105 [ACTB_G1], HELRODRAFT_185110 [ACTB_G1], HELRODRAFT_189158 [ACTB_G1], HELRODRAFT_96235 [ACTB_G1]).
  HELRODRAFT_136972 [PIK3R1_2_3] group (HELRODRAFT_136972 [PIK3R1_2_3], HELRODRAFT_137635 [PIK3R1_2_3], HELRODRAFT_76166 [PIK3R1_2_3], HELRODRAFT_155850 [PIK3CA_B_D], HELRODRAFT_96068 [PIK3CA_B_D]) activates HELRODRAFT_122890 [CDC42]/HELRODRAFT_156600 [CDC42]/HELRODRAFT_163691 [CDC42].
  HELRODRAFT_122890 [CDC42]/HELRODRAFT_156600 [CDC42]/HELRODRAFT_163691 [CDC42] activates HELRODRAFT_165783 [WASL].
  HELRODRAFT_165783 [WASL] activates HELRODRAFT_187209 [ACTR2] group (HELRODRAFT_187209 [ACTR2], HELRODRAFT_185429 [ACTR3], HELRODRAFT_105985 [ARPC5], HELRODRAFT_85149 [ARPC5], HELRODRAFT_173246 [ARPC4], HELRODRAFT_72082 [ARPC3], HELRODRAFT_185993 [ARPC1A_B], HELRODRAFT_186765 [ARPC2]).
  HELRODRAFT_187209 [ACTR2] group activates HELRODRAFT_155129 [ACTB_G1] group.
  HELRODRAFT_116949 [CRK] activates HELRODRAFT_109536 [DOCK1].
  HELRODRAFT_109536 [DOCK1] activates HELRODRAFT_156056 [RAC1]/HELRODRAFT_69003 [RAC1]/HELRODRAFT_84621 [RAC1].
  HELRODRAFT_185222 [ELMO1] activates HELRODRAFT_109536 [DOCK1].
  HELRODRAFT_111587 [RHOA]/HELRODRAFT_157785 [RHOA]/HELRODRAFT_67950 [RHOA] activates HELRODRAFT_155129 [ACTB_G1] group.
  HELRODRAFT_187353 [VCL] activates HELRODRAFT_155129 [ACTB_G1] group.

[Genes]
  HELRODRAFT_108064: hypothetical protein [K02105]
  HELRODRAFT_189420: hypothetical protein [K02105]
  HELRODRAFT_101461: hypothetical protein [K05691]
  HELRODRAFT_136972: hypothetical protein [K02649]
  HELRODRAFT_137635: hypothetical protein [K02649]
  HELRODRAFT_76166: hypothetical protein [K02649]
  HELRODRAFT_155850: hypothetical protein [K00922; EC 2.7.1.153]
  HELRODRAFT_96068: hypothetical protein [K00922; EC 2.7.1.153]
  HELRODRAFT_116949: hypothetical protein [K04438]
  HELRODRAFT_109536: hypothetical protein [K13708]
  HELRODRAFT_122890: hypothetical protein [K04393]
  HELRODRAFT_156600: hypothetical protein [K04393]
  HELRODRAFT_163691: hypothetical protein [K04393]
  HELRODRAFT_156056: hypothetical protein [K04392]
  HELRODRAFT_69003: hypothetical protein [K04392]
  HELRODRAFT_84621: hypothetical protein [K04392]
  HELRODRAFT_165783: hypothetical protein [K23612]
  HELRODRAFT_187209: hypothetical protein [K17260]
  HELRODRAFT_185429: hypothetical protein [K18584]
  HELRODRAFT_185993: hypothetical protein [K05757]
  HELRODRAFT_186765: hypothetical protein [K05758]
  HELRODRAFT_72082: hypothetical protein [K05756]
  HELRODRAFT_173246: hypothetical protein [K05755]
  HELRODRAFT_105985: hypothetical protein [K05754]
  HELRODRAFT_85149: hypothetical protein [K05754]
  HELRODRAFT_155129: hypothetical protein [K05692]
  HELRODRAFT_185075: hypothetical protein [K05692]
  HELRODRAFT_185105: hypothetical protein [K05692]
  HELRODRAFT_185110: hypothetical protein [K05692]
  HELRODRAFT_189158: hypothetical protein [K05692]
  HELRODRAFT_96235: hypothetical protein [K05692]
  HELRODRAFT_107434: hypothetical protein [K16942]
  HELRODRAFT_185674: hypothetical protein [K16942]
  HELRODRAFT_185133: hypothetical protein [K16939]
  HELRODRAFT_179710: hypothetical protein [K04707; EC 2.3.2.27]
  HELRODRAFT_96485: hypothetical protein [K13738]
  HELRODRAFT_101987: hypothetical protein [K01528; EC 3.6.5.5]
  HELRODRAFT_79668: hypothetical protein [K01528; EC 3.6.5.5]
  HELRODRAFT_69350: hypothetical protein [K04644]
  HELRODRAFT_189807: hypothetical protein [K04646]
  HELRODRAFT_111918: hypothetical protein [K06106]
  HELRODRAFT_76926: hypothetical protein [K05760]
  HELRODRAFT_83772: hypothetical protein [K05760]
  HELRODRAFT_97219: hypothetical protein [K05760]
  HELRODRAFT_139427: hypothetical protein [K05719]
  HELRODRAFT_115085: hypothetical protein [K06272; EC 2.7.11.1]
  HELRODRAFT_166455: hypothetical protein [K13728]
  HELRODRAFT_185222: hypothetical protein [K12366]
  HELRODRAFT_111587: hypothetical protein [K04513]
  HELRODRAFT_157785: hypothetical protein [K04513]
  HELRODRAFT_67950: hypothetical protein [K04513]
  HELRODRAFT_187353: hypothetical protein [K05700]
